EMBL GEMs Actinomadura rubrobrunea NBRC 15275: Alternate Carbon Metabolism
Organism: Actinomadura rubrobrunea NBRC 15275
95 reactions and 96 genes.
The model file names no subsystems; reactions are grouped by the subsystem or pathway that their identifiers have in BiGG, VMH, KEGG or MetaCyc, so a group may be only a fragment of its pathway.

- (S)-Propane-1,2-diol [extracellular space] <=> (S)-Propane-1,2-diol [cytosol]. S-Propane-1,2-diol facilitated transport, encoded by WP_067915775.1 or WP_067918653.1.
- 3-hydroxycinnamic acid + H+ + NADH + O2 => 2,3-dihydroxicinnamic acid + H2O + NAD+ in the cytosol. 3-hydroxycinnamate hydroxylase (EC 1.14.13.127), encoded by WP_067912624.1.
- 2,3-dihydroxicinnamic acid + O2 => H+ + 2-hydroxy-6-ketononatrienedioate in the cytosol. 2,3-dihydroxycinnamate 1,2-dioxygenase (EC 1.13.11.16), no gene assigned.
- H2O + 2-hydroxy-6-ketononatrienedioate => Fumarate + H+ + 2-Oxopent-4-enoate in the cytosol. 2-hydroxy-6-ketononotrienedioate hydrolase (EC 3.7.1.14), encoded by WP_067918611.1.
- H2O + 2-Oxopent-4-enoate => 4-Hydroxy-2-oxopentanoate in the cytosol. 2-oxopent-4-enoate hydratase (EC 4.2.1.80), encoded by WP_067915643.1 or WP_083951693.1.
- 4-Hydroxy-2-oxopentanoate => Acetaldehyde + Pyruvate in the cytosol. 4-hydroxy-2-oxopentanoate aldolase (EC 4.1.3.39), encoded by WP_067911855.1.
- Acetaldehyde + H2O + NAD+ => Acetate + 2 H+ + NADH in the cytosol. Aldehyde dehydrogenase (acetaldehyde, NAD) (EC 1.2.1.5), encoded by WP_067908778.1 or WP_067910596.1 or WP_067912490.1 or WP_067915675.1.
- Acetaldehyde + H2O + NADP+ => Acetate + 2 H+ + NADPH in the cytosol. Aldehyde dehydrogenase (acetaldehyde, NADP) (EC 1.2.1.5), encoded by WP_067908778.1.
- Methylisocitrate <=> Pyruvate + Succinate in the cytosol. Methylisocitrate lyase (EC 4.1.3.30), encoded by WP_083950771.1.
- 3-(3-hydroxy-phenyl)propionate + H+ + NADH + O2 => 3-(2,3-Dihydroxyphenyl)propanoate + H2O + NAD+ in the cytosol. 3-(3-hydroxy-phenyl)propionate hydroxylase (EC 1.14.13.127), encoded by WP_067912624.1.
- 3-(2,3-Dihydroxyphenyl)propanoate + O2 => H+ + 2-Hydroxy-6-oxonona-2,4-diene-1,9-dioate in the cytosol. 2,3-dihydroxypheylpropionate 1,2-dioxygenase (EC 1.13.11.16), no gene assigned.
- H2O + 2-Hydroxy-6-oxonona-2,4-diene-1,9-dioate => H+ + 2-Oxopent-4-enoate + Succinate in the cytosol. 2-hydroxy-6-ketonona-2,4-dienedioic acid hydrolase (EC 3.7.1.14), encoded by WP_067918611.1.
- 5-Dehydro-D-gluconate + H+ + NADPH <=> D-Gluconate + NADP+ in the cytosol. 5-dehydro-D-gluconate reductase (EC 1.1.1.69), encoded by WP_067915085.1.
- ATP + D-Gluconate => 6-Phospho-D-gluconate + ADP + H+ in the cytosol. Gluconokinase (EC 2.7.1.12), encoded by WP_083951807.1.
- Arbutin 6-phosphate + H2O => D-Glucose 6-phosphate + Hydroquinone in the cytosol. Arbutin 6-phosphate glucohydrolase (EC 3.2.1.86), encoded by WP_067916775.1 or WP_067917380.1.
- D-Glucose 1-phosphate <=> D-Glucose 6-phosphate in the cytosol. Phosphoglucomutase (EC 5.4.2.5), encoded by WP_067917093.1 or WP_083950865.1.
- D-Glucose 6-phosphate + UDPglucose => H+ + Alpha,alpha'-Trehalose 6-phosphate + UDP in the cytosol. Alpha,alpha-trehalose-phosphate synthase (UDP-forming) (EC 2.4.1.15), encoded by WP_067915362.1.
- H2O + Alpha,alpha'-Trehalose 6-phosphate => D-Glucose 6-phosphate + D-Glucose in the cytosol. Trehalose-6-phosphate hydrolase (EC 3.2.1.93), encoded by WP_083950806.1.
- D-Glucose <=> D-Fructose in the cytosol. Xylose isomerase (EC 5.3.1.5), encoded by WP_067917977.1.
- ATP + D-Fructose => ADP + D-Fructose 6-phosphate + H+ in the cytosol. Hexokinase (D-fructose:ATP) (EC 2.7.1.4), encoded by WP_067908640.1.
- D-Mannose 6-phosphate <=> D-Fructose 6-phosphate in the cytosol. Mannose-6-phosphate isomerase (EC 5.3.1.8), encoded by WP_067909705.1 or WP_067915616.1.
- H2O + Alpha,alpha'-Trehalose 6-phosphate => Phosphate + Trehalose in the cytosol. Trehalose-phosphatase (EC 3.1.3.12), encoded by WP_067916281.1 and WP_067916357.1.
- Trehalose <=> Maltose in the cytosol. Maltose trehalose isomerase (EC 5.4.99.16), encoded by WP_067906931.1 or WP_067907096.1.
- Maltose + Maltotriose => D-Glucose + Maltotetraose in the cytosol. Amylomaltase (maltotriose) (EC 2.4.1.25), encoded by WP_067909992.1.
- Maltose + Maltotetraose => D-Glucose + Maltopentaose in the cytosol. Amylomaltase (maltotetraose) (EC 2.4.1.25), encoded by WP_067909992.1.
- Maltose + Maltopentaose => D-Glucose + Maltohexaose in the cytosol. Amylomaltase (maltopentaose) (EC 2.4.1.25), encoded by WP_067909992.1.
- Maltose + Maltohexaose => D-Glucose + Maltoheptaose in the cytosol. Amylomaltase (maltohexaose) (EC 2.4.1.25), encoded by WP_067909992.1.
- H2O + Maltoheptaose => D-Glucose + Maltohexaose in the cytosol. Maltodextrin glucosidase (maltoheptaose) (EC 3.2.1.20), encoded by WP_083950806.1.
- H2O + Maltohexaose => D-Glucose + Maltopentaose in the cytosol. Maltodextrin glucosidase (maltohexaose) (EC 3.2.1.20), encoded by WP_083950806.1.
- H2O + Maltopentaose => D-Glucose + Maltotetraose in the cytosol. Maltodextrin glucosidase (maltopentaose) (EC 3.2.1.74), encoded by WP_083950806.1.
- H2O + Maltotetraose => D-Glucose + Maltotriose in the cytosol. Maltodextrin glucosidase (maltotetraose), encoded by WP_083950806.1.
- H2O + Maltotriose => D-Glucose + Maltose in the cytosol. Maltodextrin glucosidase (maltotriose) (EC 3.2.1.20), encoded by WP_083950806.1.
- N-acetylmuramate 6-phosphate + H2O => N-Acetyl-D-glucosamine 6-phosphate + D-Lactate in the cytosol. N-acetylmuramate 6-phosphate hydrolase (EC 4.2.1.126), encoded by WP_067907659.1.
- N-Acetyl-D-glucosamine 6-phosphate + H2O => Acetate + D-Glucosamine 6-phosphate in the cytosol. N-acetylglucosamine-6-phosphate deacetylase (EC 3.5.1.25), encoded by WP_067907686.1.
- Methanol + NAD+ <=> Formaldehyde + H+ + NADH in the cytosol. Alcohol dehydrogenase (methanol) (EC 1.1.1.244), encoded by WP_067917038.1.
- D-Glyceraldehyde + H+ + NADH <=> Glycerol + NAD+ in the cytosol. Alcohol dehydrogenase (glycerol) (EC 1.1.1.72), encoded by WP_067907015.1 or WP_067915039.1 or WP_067917038.1.
- ATP + Glycerol => ADP + Glycerol 3-phosphate + H+ in the cytosol. Glycerol kinase (EC 2.7.1.30), encoded by WP_067913083.1 or WP_067915777.1.
- Glycerol 3-phosphate + H2O => Glycerol + Phosphate in the cytosol. Glycerol-3-phosphatase (EC 3.1.3.21), encoded by WP_083950865.1.
- NAD+ + Butanol <=> Butanal + H+ + NADH in the cytosol. Alcohol dehydrogenase (butanol) (EC 1.1.1, 1.1.1.-), encoded by WP_067917038.1.
- Butanal + H2O + NAD+ => Butyrate (n-C4:0) + 2 H+ + NADH in the cytosol. Aldehyde dehydrogenase (butanal, NAD), encoded by WP_067915675.1.
- H2O + NADP+ + Propanal => 2 H+ + NADPH + Propionate (n-C3:0) in the cytosol. Aldehyde dehydrogenase (propanal, NADP), encoded by WP_067908778.1.
- ATP + CoA + Propionate (n-C3:0) => ADP + Phosphate + Propanoyl-CoA in the cytosol. Acetate-CoA ligase (ADP-forming) (EC 6.2.1.13), encoded by WP_067913398.1.
- H2O + Oxaloacetate + Propanoyl-CoA => 2-Methylcitrate + CoA + H+ in the cytosol. 2-methylcitrate synthase (EC 2.3.3.5), no gene assigned.
- Phosphate + Propanoyl-CoA => CoA + Propanoyl phosphate in the cytosol. Phosphate acetyltransferase (EC 2.3.1.8), no gene assigned.
- ADP + Propanoyl phosphate <=> ATP + Propionate (n-C3:0) in the cytosol. Propionate kinase (EC 2.7.2.15), encoded by WP_067918600.1.
- Allantoate + 2 H+ + 2 H2O => CO2 + 2 Ammonium + (-)-Ureidoglycolate in the cytosol. Allantoate amidohydrolase (EC 3.5.3.9), encoded by WP_067907098.1.
- L-Arginine + H2O => L-Citrulline + Ammonium in the cytosol. Arginine deiminase (EC 3.5.3.6), encoded by WP_067915820.1 or WP_067916932.1.
- H2O + 6pgg c => D-Glucose 6-phosphate + D-Glucose in the cytosol. 6-phospho-beta-glucosidase, encoded by WP_067916775.1 or WP_067917380.1.
- H2O + Cyclic diguanosine monophosphate => H+ + 5-Phosphoguanylyl(3->5)guanosine in the cytosol. 3,5-cyclic-nucleotide phosphodiesterase, encoded by WP_067906680.1 or WP_067907088.1 or WP_067912648.1 or WP_067912956.1 or WP_067914366.1 or WP_083950920.1.
- Cytidine + H2O => Cytosine + D-Ribose in the cytosol. Cytidine hydrolase (EC 3.2.2.8), encoded by WP_067907522.1.
- ATP + D-Ribose => ADP + H+ + Alpha-D-Ribose 5-phosphate in the cytosol. Ribokinase (EC 2.7.1.15), encoded by WP_083951117.1 or WP_083951310.1.
- 2-Dehydro-3-deoxy-D-gluconate + ATP => 2-Dehydro-3-deoxy-D-gluconate 6-phosphate + ADP + H+ in the cytosol. 2-dehydro-3-deoxygluconokinase (EC 2.7.1.45), encoded by WP_083950896.1.
- ATP + Deoxyribose => 2-Deoxy-D-ribose 5-phosphate + ADP + H+ in the cytosol. Deoxyribokinase (EC 2.7.1.15), encoded by WP_083951117.1.
- 2-Deoxy-D-ribose 5-phosphate => Acetaldehyde + Glyceraldehyde 3-phosphate in the cytosol. Deoxyribose-phosphate aldolase (EC 4.1.2.4), encoded by WP_067915674.1.
- 2-Deoxy-D-ribose 1-phosphate <=> 2-Deoxy-D-ribose 5-phosphate in the cytosol. Phosphopentomutase 2 (deoxyribose) (EC 5.4.2.7), no gene assigned.
- D-tartrate => H2O + Oxaloacetate in the cytosol. D(-)-tartrate dehydratase (EC 4.2.1.81), encoded by WP_083951936.1.
- ATP + D-Fructose 1-phosphate => ADP + D-Fructose 1,6-bisphosphate + H+ in the cytosol. Fructose-1-phosphate kinase (EC 2.7.1.56), encoded by WP_067909002.1.
- L-Galactonate + NAD+ => H+ + NADH + D-Tagaturonate in the cytosol. L-galactonate oxidoreductase (EC 1.1.1.), encoded by WP_067908652.1.
- D-Galacturonate <=> D-Tagaturonate in the cytosol. Glucuronate isomerase (D-galacturonate) (EC 5.3.1.12), no gene assigned.
- Hydroxypyruvate <=> 2-Hydroxy-3-oxopropanoate in the cytosol. Hydroxypyruvate isomerase (EC 5.3.1.22), no gene assigned.
- 2-Hydroxy-3-oxopropanoate + H+ + NADH <=> (R)-Glycerate + NAD+ in the cytosol. Tartronate semialdehyde reductase (EC 1.1.1.60), encoded by WP_067915090.1 or WP_067915399.1.
- H+ + Hydroxypyruvate + NADH => (R)-Glycerate + NAD+ in the cytosol. Hydroxypyruvate reductase (NADH) (EC 1.1.1.81), encoded by WP_067909066.1 or WP_067909463.1.
- Myo-Inositol + NADP+ <=> H+ + NADPH + 2-Inosose in the cytosol. Ketoinositol reductase, encoded by WP_067916409.1.
- H2O + Lactose => D-Galactose + D-Glucose in the cytosol. B-galactosidase (EC 3.2.1.23), encoded by WP_067916204.1 or WP_067916605.1 or WP_083951733.1.
- ATP + D-Galactose <=> ADP + Alpha-D-Galactose 1-phosphate + H+ in the cytosol. Galactokinase (EC 2.7.1.6), encoded by WP_083950847.1.
- H2O + Lactose => D-Galactose + D-Glucose in the periplasm. B-galactosidase (EC 3.2.1.23), encoded by WP_083951733.1.
- Succinyl-CoA => (S)-Methylmalonyl-CoA in the cytosol. Methylmalonyl-CoA mutase, encoded by WP_067917036.1.
- (R)-Methylmalonyl-CoA <=> (S)-Methylmalonyl-CoA in the cytosol. Methylmalonyl-CoA epimerase (EC 5.1.99.1), encoded by WP_067910558.1 or WP_067913991.1.
- Succinyl-CoA => (R)-Methylmalonyl-CoA in the cytosol. Methylmalonyl-CoA mutase (EC 5.4.99.2), encoded by WP_067917036.1 or (WP_067909769.1 and WP_067909773.1).
- ATP + CoA + Phenylacetic acid => AMP + Phenylacetyl-CoA + Diphosphate in the cytosol. Phenylacetate-CoA ligase (EC 6.2.1.30), encoded by WP_067908604.1 or WP_083951928.1.
- H+ + NADPH + O2 + Phenylacetyl-CoA => H2O + NADP+ + Ring 1,2-epoxyphenylacetyl-CoA in the cytosol. Ring 1,2-phenylacetyl-CoA epoxidase (NADPH), no gene assigned.
- Ring 1,2-epoxyphenylacetyl-CoA <=> 2-oxepin-2(3H)-ylideneacetyl-CoA in the cytosol. Ring 1,2-epoxyphenylacetyl-CoA isomerase (oxepin-CoA forming), encoded by WP_067918507.1.
- 2-oxepin-2(3H)-ylideneacetyl-CoA + 2 H2O + NADP+ => 3-oxo-5,6-dehydrosuberyl-CoA + 2 H+ + NADPH in the cytosol. Oxepin-CoA hydrolase/ 3-oxo-5,6-dehydrosuberyl-CoA semialdehyde dehydrogenase (NADP+), encoded by WP_067911339.1.
- 3-oxo-5,6-dehydrosuberyl-CoA + CoA => 2,3-dehydroadipyl-CoA + Acetyl-CoA in the cytosol. 3-oxo-5,6-dehydrosuberyl-CoA thiolase (EC 2.3.1.223), encoded by WP_067917737.1 and WP_067918507.1.
- 2,3-dehydroadipyl-CoA + H2O <=> (3S)-3-Hydroxyadipyl-CoA in the cytosol. 2,3-dehydroadipyl-CoA hydratase (EC 4.2.1.17), encoded by WP_067913099.1 or WP_067917700.1.
- (3S)-3-Hydroxyadipyl-CoA + NAD+ <=> H+ + NADH + 3-Oxoadipyl-CoA in the cytosol. 3-hydroxyadipyl-CoA dehydrogenase (NAD+) (EC 1.1.1.35), encoded by WP_067917743.1.
- 2-Phosphoglycolate + H2O => Glycolate + Phosphate in the cytosol. Phosphoglycolate phosphatase (EC 3.1.3.18), encoded by WP_067913028.1 or WP_067914260.1 or WP_067917093.1.
- Glycolate + Ubiquinone-8 => Glyoxylate + Ubiquinol-8 in the cytosol. Glycolate oxidase, encoded by WP_067915250.1.
- Glycolate + Menaquinone 8 => Glyoxylate + Menaquinol 8 in the cytosol. Glycolate oxidase, encoded by WP_067915250.1.
- 2-Demethylmenaquinone 8 + Glycolate => 2-Demethylmenaquinol 8 + Glyoxylate in the cytosol. Glycolate oxidase, encoded by WP_067915250.1.
- D-Mannose 1-phosphate <=> D-Mannose 6-phosphate in the cytosol. Phosphomannomutase (EC 5.4.2.8), encoded by WP_067907400.1 or WP_067907752.1 or WP_067912248.1.
- H2O + D-Mannose 6-phosphate => D-Mannose + Phosphate in the cytosol. Mannose 6-phosphate phosphatase, encoded by WP_067917959.1.
- L-Rhamnose <=> L-Rhamnulose in the cytosol. L-rhamnose isomerase (EC 5.3.1.14), encoded by WP_067916741.1.
- ATP + L-Rhamnulose => ADP + H+ + L-Rhamnulose 1-phosphate in the cytosol. Rhamnulokinase (EC 2.7.1.5), encoded by WP_067916758.1.
- L-Rhamnulose 1-phosphate <=> Dihydroxyacetone phosphate + L-Lactaldehyde in the cytosol. Rhamnulose-1-phosphate aldolase (EC 4.1.2.19), no gene assigned.
- H2O + L-Lactaldehyde + NAD+ => 2 H+ + L-Lactate + NADH in the cytosol. Lactaldehyde dehydrogenase (EC 1.2.1.22), encoded by WP_067907015.1 or WP_067908778.1 or WP_067915675.1.
- H2O + Sucrose => D-Fructose + D-Glucose in the cytosol. Sucrose hydrolyzing enzyme (EC 3.2.1.48), encoded by WP_083950806.1.
- 2-Oxoglutarate + O2 + Taurine => Aminoacetaldehyde + CO2 + H+ + Sulfite + Succinate in the cytosol. Taurine dioxygenase (EC 1.14.11.17), encoded by WP_067916925.1.
- UDPglucose <=> UDPgalactose in the cytosol. UDPglucose 4-epimerase (EC 5.1.3.2), encoded by WP_067907090.1 or WP_067907441.1 or WP_067916095.1 or WP_067917630.1 or WP_083951497.1.
- H2O + Uridine => D-Ribose + Uracil in the cytosol. Uridine hydrolase (EC 3.2.2.3), encoded by WP_067907522.1.
- D-Xylose <=> D-Xylulose in the cytosol. Xylose isomerase (EC 5.3.1.5), encoded by WP_067917977.1.
- ATP + D-Xylulose => ADP + H+ + D-Xylulose 5-phosphate in the cytosol. Xylulokinase (EC 2.7.1.17), encoded by WP_067907173.1 or WP_067917975.1.
- L-Ribulose 5-phosphate <=> D-Xylulose 5-phosphate in the cytosol. L-ribulose-phosphate 4-epimerase (EC 5.1.3.4), encoded by WP_067914020.1.
- ATP + L-Xylulose => ADP + H+ + L-Xylulose 5-phosphate in the cytosol. L-xylulokinase (EC 2.7.1.53), no gene assigned.
- L-Xylulose 5-phosphate => L-Ribulose 5-phosphate in the cytosol. L-xylulose 5-phosphate 3-epimerase (EC 5.1.3.22), encoded by WP_067916406.1.